MapMan bin: Protein translocation > nucleus > nucleocytoplasmic transport > nuclear pore complex (NPC) > outer ring > scaffold nucleoporin (NUP96/MOS3)
Species: Medicago truncatula
Database: MapMan bin assignment (PLAZA 5.0)
Identifier: 23.5.1.1.1.4
Parent bin: Protein translocation > nucleus > nucleocytoplasmic transport > nuclear pore complex (NPC) > outer ring

Genes assigned to this bin (1):
- Medtr5g097890
